FAD biosynthesis in Salegentibacter salinarum

Class: Cofactor biosynthesis. Proteins placed by automatic annotation (unreviewed entries).

Sub-pathway: FAD from FMN
Step 1 of 1: FAD synthase (EC 2.7.7.2); riboflavin kinase (EC 2.7.1.26). Genes: APR41_02245 (A0A2N0U4Z1)
  FMN + ATP + H(+) = FAD + diphosphate [RHEA:17237]
  riboflavin + ATP = FMN + ADP + H(+) [RHEA:14357]
